Glycine biosynthesis in Vagococcus bubulae

Class: Amino-acid biosynthesis. Proteins placed by automatic annotation (unreviewed entries).

Sub-pathway: glycine from L-serine
Step 1 of 1: glycine hydroxymethyltransferase (EC 2.1.2.1). Genes: glyA (CBF36_06500, A0A429ZKS1)
  (6R)-5,10-methylene-5,6,7,8-tetrahydrofolate + glycine + H2O = (6S)-5,6,7,8-tetrahydrofolate + L-serine [RHEA:15481]
